FGFR1 ligand binding and activation

Organism: Sus scrofa
Source: Reactome R-SSC-190242; GO: fibroblast growth factor receptor signaling pathway (GO:0008543)

Inferred computationally, by protein orthology, from the curated human pathway; names of forms and residue numbers follow that pathway's proteins.

References, PMID: 16045455, 12141425, 12791257, 16597617

Parent pathway: Signaling by FGFR1
Child pathways:
- FGFR1c ligand binding and activation
- FGFR1b ligand binding and activation
- FGFR1c and Klotho ligand binding and activation

Participating genes (sub-pathways included) (19): A0A286ZJU7, ANOS1, FGF1, FGF10, FGF17, FGF2, FGF20, FGF22, FGF23, FGF3, FGF4, FGF5, FGF6, FGF8, FGF9, FGFR1, GIPC1, KL, TGFBR3